Pathway: Carbon fixation pathways in prokaryotes - Dokdonia donghaensis
KEGG pathway ddo00720
Organism: Dokdonia donghaensis (Prokaryotes > Bacteria > Bacteroidota > Dokdonia)
Genes are placed on KEGG's reference pathway by orthology. The organism may not use every step.
Class: Metabolism > Energy metabolism

Reductive citrate cycle (Arnon-Buchanan cycle) (module M00173, partly present):
(1) Acetyl-CoA => Pyruvate. Reaction R01196 or R10866. No gene is listed for this step.
(2) Pyruvate => Phosphoenolpyruvate. Reaction R00199 or R00206. No gene is listed for this step.
(3) Phosphoenolpyruvate => Oxaloacetate. Orthophosphate + Oxaloacetate <=> H2O + Phosphoenolpyruvate + CO2 (R00345, EC 4.1.1.31). Catalysed by phosphoenolpyruvate carboxylase: ppc (I597_2206).
  Alternative to steps 2-3: Pyruvate => Oxaloacetate. ATP + Pyruvate + HCO3- <=> ADP + Orthophosphate + Oxaloacetate (R00344, EC 6.4.1.1). Catalysed by pyruvate carboxylase: cfiB (I597_2236).
(4) Oxaloacetate => (S)-Malate. (S)-Malate + NAD+ <=> Oxaloacetate + NADH + H+ (R00342, EC 1.1.1.37). Catalysed by malate dehydrogenase: mdh (I597_1388).
(5) (S)-Malate <=> Fumarate. (S)-Malate <=> Fumarate + H2O (R01082, EC 4.2.1.2). Catalysed by fumarate hydratase, class II: fumC (I597_1803).
(6) Fumarate <=> Succinate. Quinone + Succinate <=> Hydroquinone + Fumarate (R02164, EC 1.3.5.1). Catalysed by succinate dehydrogenase flavoprotein subunit: frdA (I597_1003); succinate dehydrogenase iron-sulfur subunit: frdB (I597_1004); succinate dehydrogenase cytochrome b subunit: I597_1002.
(7) Succinate => Succinyl-CoA. ATP + Succinate + CoA <=> ADP + Orthophosphate + Succinyl-CoA (R00405, EC 6.2.1.5). Catalysed by succinyl-CoA synthetase alpha subunit: sucD (I597_1986); succinyl-CoA synthetase beta subunit: sucC (I597_1540).
(8) Succinyl-CoA => 2-Oxoglutarate. Reaction R01197. No gene is listed for this step.
(9) 2-Oxoglutarate => Isocitrate. Isocitrate + NADP+ <=> 2-Oxoglutarate + CO2 + NADPH + H+ (R00267, EC 1.1.1.42). Catalysed by isocitrate dehydrogenase: icd2 (I597_1627).
(10) Isocitrate => cis-Aconitate. Isocitrate <=> cis-Aconitate + H2O (R01900, EC 4.2.1.3). Catalysed by aconitate hydratase A / 2-methylisocitrate dehydratase: acn (I597_2293).
(11) cis-Aconitate => Citrate. Citrate <=> cis-Aconitate + H2O (R01325, EC 4.2.1.3). Catalysed by aconitate hydratase A / 2-methylisocitrate dehydratase: acn.
(12) Citrate => (3S)-Citryl-CoA. Reaction R01322. No gene is listed for this step.
(13) (3S)-Citryl-CoA => Oxaloacetate + Acetyl-CoA. Reaction R00354. No gene is listed for this step.

Further reactions:
  Acetyl-CoA => Malonyl-CoA. ATP + Acetyl-CoA + HCO3- <=> ADP + Orthophosphate + Malonyl-CoA (R00742, EC 6.4.1.2). Catalysed by acetyl-CoA carboxylase, biotin carboxylase subunit: accC (I597_0136); acetyl-CoA carboxylase carboxyl transferase subunit alpha: accA (I597_2861); acetyl-CoA carboxylase carboxyl transferase subunit beta: accD (I597_2810); acetyl-CoA carboxylase biotin carboxyl carrier protein: accB (I597_0137).
  (S)-Methylmalonyl-CoA => (R)-Methylmalonyl-CoA. (R)-Methylmalonyl-CoA <=> (S)-Methylmalonyl-CoA (R02765, EC 5.1.99.1). Catalysed by methylmalonyl-CoA/ethylmalonyl-CoA epimerase: I597_0145.
  (R)-Methylmalonyl-CoA <=> Succinyl-CoA (R00833, EC 5.4.99.2). Catalysed by methylmalonyl-CoA mutase: mutB (I597_0331), scpA_1 (I597_0333).
  Acetoacetyl-CoA => Acetyl-CoA. 2 Acetyl-CoA <=> CoA + Acetoacetyl-CoA (R00238, EC 2.3.1.9). Catalysed by acetyl-CoA C-acetyltransferase: I597_2091.
  10-Formyltetrahydrofolate => 5,10-Methenyltetrahydrofolate. 5,10-Methenyltetrahydrofolate + H2O <=> 10-Formyltetrahydrofolate + H+ (R01655, EC 3.5.4.9). Catalysed by methylenetetrahydrofolate dehydrogenase (NADP+) / methenyltetrahydrofolate cyclohydrolase: folD (I597_2412).
  5,10-Methenyltetrahydrofolate => 5,10-Methylenetetrahydrofolate. 5,10-Methylenetetrahydrofolate + NADP+ <=> 5,10-Methenyltetrahydrofolate + NADPH (R01220, EC 1.5.1.5). Catalysed by methylenetetrahydrofolate dehydrogenase (NADP+) / methenyltetrahydrofolate cyclohydrolase: folD.
  5,10-Methylenetetrahydrofolate => 5-Methyltetrahydrofolate. 5-Methyltetrahydrofolate + NAD+ <=> 5,10-Methylenetetrahydrofolate + NADH + H+ (R07168, EC 1.5.1.54). Catalysed by methylenetetrahydrofolate reductase (NADH): metF (I597_0214).
  Acetate => Acetyl-CoA. ATP + Acetate + CoA <=> AMP + Diphosphate + Acetyl-CoA (R00235, EC 6.2.1.1). Catalysed by acetyl-CoA synthetase: acsA (I597_0378).
